Valine, leucine and isoleucine biosynthesis - Sphaerotilus sulfidivorans
KEGG pathway snn00290
Organism: Sphaerotilus sulfidivorans (Prokaryotes > Bacteria > Betaproteobacteria > Sphaerotilus)
Projected from a reference pathway through KEGG orthologs, so not all of it need apply to this organism.
Class: Metabolism > Amino acid metabolism

[Valine/isoleucine biosynthesis, pyruvate => valine / 2-oxobutanoate => isoleucine (module M00019, complete in this genome)]
Step 1: Pyruvate => (S)-2-Acetolactate. (S)-2-Acetolactate + CO2 <=> 2 Pyruvate (R00226, EC 2.2.1.6). Catalysed by acetolactate synthase I/II/III large subunit: EWH46_06645; acetolactate synthase I/III small subunit: ilvN (EWH46_06650).
Step 2: (S)-2-Acetolactate <=> 3-Hydroxy-3-methyl-2-oxobutanoic acid (R05071, EC 1.1.1.86). Catalysed by ketol-acid reductoisomerase: ilvC (EWH46_06655).
Step 3: 3-Hydroxy-3-methyl-2-oxobutanoic acid <=> (R)-2,3-Dihydroxy-3-methylbutanoate. (R)-2,3-Dihydroxy-3-methylbutanoate + NADP+ <=> 3-Hydroxy-3-methyl-2-oxobutanoic acid + NADPH + H+ (R04440, EC 1.1.1.86). Catalysed by ketol-acid reductoisomerase: ilvC.
* Alternative to steps 2-3: (S)-2-Acetolactate => (R)-2,3-Dihydroxy-3-methylbutanoate. (R)-2,3-Dihydroxy-3-methylbutanoate + NADP+ <=> (S)-2-Acetolactate + NADPH + H+ (R04439, EC 1.1.1.86). Catalysed by ketol-acid reductoisomerase: ilvC.
Step 4: (R)-2,3-Dihydroxy-3-methylbutanoate => 3-Methyl-2-oxobutanoic acid. (R)-2,3-Dihydroxy-3-methylbutanoate <=> 3-Methyl-2-oxobutanoic acid + H2O (R04441, EC 4.2.1.9). Catalysed by dihydroxy-acid dehydratase: EWH46_19835.
Step 5: 3-Methyl-2-oxobutanoic acid => L-Valine. L-Valine + 2-Oxoglutarate <=> 3-Methyl-2-oxobutanoic acid + L-Glutamate (R01214, EC 2.6.1.42). Catalysed by branched-chain amino acid aminotransferase: EWH46_12590.
Step 6: New starting compound: 2-Oxobutanoate => (S)-2-Aceto-2-hydroxybutanoate. Pyruvate + 2-Oxobutanoate <=> (S)-2-Aceto-2-hydroxybutanoate + CO2 (R08648, EC 2.2.1.6). Catalysed by acetolactate synthase I/II/III large subunit: EWH46_06645; acetolactate synthase I/III small subunit: ilvN.
Step 7: (S)-2-Aceto-2-hydroxybutanoate <=> (R)-3-Hydroxy-3-methyl-2-oxopentanoate (R05069, EC 1.1.1.86). Catalysed by ketol-acid reductoisomerase: ilvC.
Step 8: (R)-3-Hydroxy-3-methyl-2-oxopentanoate <=> (R)-2,3-Dihydroxy-3-methylpentanoate. (R)-2,3-Dihydroxy-3-methylpentanoate + NADP+ <=> (R)-3-Hydroxy-3-methyl-2-oxopentanoate + NADPH + H+ (R05068, EC 1.1.1.86). Catalysed by ketol-acid reductoisomerase: ilvC.
Step 9: (R)-2,3-Dihydroxy-3-methylpentanoate => (S)-3-Methyl-2-oxopentanoic acid. (R)-2,3-Dihydroxy-3-methylpentanoate <=> (S)-3-Methyl-2-oxopentanoic acid + H2O (R05070, EC 4.2.1.9). Catalysed by dihydroxy-acid dehydratase: EWH46_19835.
Step 10: (S)-3-Methyl-2-oxopentanoic acid => L-Isoleucine. L-Isoleucine + 2-Oxoglutarate <=> (S)-3-Methyl-2-oxopentanoic acid + L-Glutamate (R02199, EC 2.6.1.42). Catalysed by branched-chain amino acid aminotransferase: EWH46_12590.

[Leucine biosynthesis, 2-oxoisovalerate => 2-oxoisocaproate (module M00432, complete in this genome)]
Step 1: 3-Methyl-2-oxobutanoic acid + Acetyl-CoA => alpha-Isopropylmalate. alpha-Isopropylmalate + CoA <=> Acetyl-CoA + 3-Methyl-2-oxobutanoic acid + H2O (R01213, EC 2.3.3.13). Catalysed by 2-isopropylmalate synthase: EWH46_06670.
Step 2: alpha-Isopropylmalate <=> (2R,3S)-3-Isopropylmalate. alpha-Isopropylmalate <=> 2-Isopropylmaleate + H2O (R03968, EC 4.2.1.33). Catalysed by 3-isopropylmalate/(R)-2-methylmalate dehydratase large subunit: leuC (EWH46_05855); 3-isopropylmalate/(R)-2-methylmalate dehydratase small subunit: leuD (EWH46_05860). Then: (2R,3S)-3-Isopropylmalate <=> 2-Isopropylmaleate + H2O (R04001, EC 4.2.1.33). Catalysed by 3-isopropylmalate/(R)-2-methylmalate dehydratase large subunit: leuC; 3-isopropylmalate/(R)-2-methylmalate dehydratase small subunit: leuD.
Step 3: (2R,3S)-3-Isopropylmalate => 4-Methyl-2-oxopentanoate. (2R,3S)-3-Isopropylmalate + NAD+ <=> (2S)-2-Isopropyl-3-oxosuccinate + NADH + H+ (R04426, EC 1.1.1.85). Catalysed by 3-isopropylmalate dehydrogenase: leuB (EWH46_05865). Then: 4-Methyl-2-oxopentanoate + CO2 <=> (2S)-2-Isopropyl-3-oxosuccinate (R01652). Non-enzymatic.

[Isoleucine biosynthesis, pyruvate => 2-oxobutanoate (module M00535, partly present)]
Step 1: Pyruvate => (R)-2-Methylmalate. Reaction R07399. No gene is listed for this step.
Step 2: (R)-2-Methylmalate => 2-Methylmaleate. (R)-2-Methylmalate <=> 2-Methylmaleate + H2O (R03896, EC 4.2.1.35). Catalysed by 3-isopropylmalate/(R)-2-methylmalate dehydratase large subunit: leuC; 3-isopropylmalate/(R)-2-methylmalate dehydratase small subunit: leuD.
Step 3: 2-Methylmaleate => D-erythro-3-Methylmalate. 2-Methylmaleate + H2O <=> D-erythro-3-Methylmalate (R03898, EC 4.2.1.35). Catalysed by 3-isopropylmalate/(R)-2-methylmalate dehydratase large subunit: leuC; 3-isopropylmalate/(R)-2-methylmalate dehydratase small subunit: leuD.
Step 4: D-erythro-3-Methylmalate => 2-Oxobutanoate. 2-Oxobutanoate + CO2 + NADH + H+ <=> D-erythro-3-Methylmalate + NAD+ (R00994, EC 1.1.1.85). Catalysed by 3-isopropylmalate dehydrogenase: leuB.

[Further reactions]
* L-Threonine => 2-Oxobutanoate. L-Threonine <=> 2-Oxobutanoate + Ammonia (R00996, EC 4.3.1.19). Catalysed by threonine dehydratase: ilvA (EWH46_13885).
* 3-Methyl-2-oxobutanoic acid <=> L-Valine. L-Valine + Pyruvate <=> 3-Methyl-2-oxobutanoic acid + L-Alanine (R01215, EC 2.6.1.66). Catalysed by alanine-synthesizing transaminase: EWH46_07785.
* L-Leucine <=> 4-Methyl-2-oxopentanoate. L-Leucine + 2-Oxoglutarate <=> 4-Methyl-2-oxopentanoate + L-Glutamate (R01090, EC 2.6.1.42). Catalysed by branched-chain amino acid aminotransferase: EWH46_12590.

[Modules complete in this genome]
* Valine/isoleucine biosynthesis, pyruvate => valine / 2-oxobutanoate => isoleucine (M00019)
* Isoleucine biosynthesis, threonine => 2-oxobutanoate => isoleucine (M00570)
* Leucine biosynthesis, 2-oxoisovalerate => 2-oxoisocaproate (M00432)
